Lipid A biosynthesis in Pseudolysobacter antarcticus AQ6-296

Genome GCF_004168365.1 (Gammaproteobacteria); 9 of 9 orthologous groups present.

- LpxA, Acyl-[acyl carrier protein]--UDP-N-acetylglucosamine O-acyltransferase (COG1043; EC 2.3.1.129): ELE36_RS14585 (WP_129836906.1, 255 aa)
- LpxC, UDP-3-O-acyl-N-acetylglucosamine deacetylase (COG0774; EC 3.5.1.108): ELE36_RS03800 (WP_129831830.1, 303 aa)
- LpxD, UDP-3-O-[3-hydroxymyristoyl] glucosamine N-acyltransferase (COG1044; EC 2.3.1.191): ELE36_RS14575 (WP_242512280.1, 357 aa)
- LpxB, Lipid A disaccharide synthetase (COG0763; EC 2.4.1.182): ELE36_RS14590 (WP_129834530.1, 410 aa)
- LpxK, Tetraacyldisaccharide-1-P 4'-kinase (Lipid A 4'-kinase) (COG1663; EC 2.7.1.130): ELE36_RS08445 (WP_129832651.1, 338 aa)
- KdsA, 3-deoxy-D-manno-octulosonic acid (KDO) 8-phosphate synthase (COG2877; EC 2.5.1.55): ELE36_RS11590 (WP_129833452.1, 276 aa)
- KdsB, CMP-2-keto-3-deoxyoctulosonic acid synthetase (COG1212; EC 2.7.7.38): ELE36_RS08785 (WP_129832713.1, 261 aa)
- KdtA, 3-deoxy-D-manno-octulosonic-acid transferase (COG1519; EC 2.4.99.12;EC 2.4.99.13): ELE36_RS01840 (WP_129831474.1, 438 aa)
- LpxP, Palmitoleoyl-ACP: Kdo2-lipid-IV acyltransferase (COG1560; EC 2.3.1.242): ELE36_RS00895 (WP_129831307.1, 295 aa), ELE36_RS01835 (WP_129831473.1, 316 aa)
